Organism: Phyllostachys edulis
Source: MapMan bin assignment (PLAZA 5.0)

Genes assigned to this bin (2):
- PH02Gene42456
- PH02Gene10418

MapMan bin: Protein biosynthesis > organelle machinery > plastidial ribosome > large ribosomal subunit proteome > component psRPL6
Identifier: 17.7.2.1.6
Parent bin: Protein biosynthesis > organelle machinery > plastidial ribosome > large ribosomal subunit proteome
